Dimethylallyl diphosphate biosynthesis in Chryseobacterium cheonjiense

Class: Isoprenoid biosynthesis. Proteins placed by automatic annotation (unreviewed entries).

Other members. Genes: idi (HHL20_04155, A0A7Y0FHQ9)
